Selenocompound metabolism - Ignavibacterium album
KEGG pathway ial00450
Organism: Ignavibacterium album (Prokaryotes > Bacteria > Ignavibacteriota > Ignavibacterium)
The steps and any description are KEGG's general ones. This genome's genes are matched to them by orthology.
Class: Metabolism > Metabolism of other amino acids

Reactions:
- L-Selenocysteine => L-Alanine + Hydrogen selenide. L-Selenocysteine + Reduced acceptor <=> Hydrogen selenide + L-Alanine + Acceptor (R03599, EC 4.4.1.16). Catalysed by cysteine desulfurase / selenocysteine lyase: sufS (IALB_2896).
- Se-Methyl-L-selenocysteine => Methaneselenol. Se-Methyl-L-selenocysteine + H2O <=> Pyruvate + Ammonia + Methaneselenol (R09366, EC 4.4.1.1). Catalysed by cystathionine gamma-lyase: IALB_2140.
- Selenohomocysteine => L-Selenomethionine. Selenohomocysteine + 5-Methyltetrahydropteroyltri-L-glutamate <=> L-Selenomethionine + Tetrahydropteroyltri-L-glutamate (R09365, EC 2.1.1.13). Catalysed by 5-methyltetrahydrofolate--homocysteine methyltransferase: metH (IALB_1818), metH (IALB_3192).
- L-Selenomethionine => Methaneselenol. L-Selenomethionine + H2O <=> Methaneselenol + Ammonia + 2-Oxobutanoate (R04770, EC 4.4.1.1, 4.4.1.11). Catalysed by cystathionine gamma-lyase: IALB_2140; methionine-gamma-lyase: metZ (IALB_0448), IALB_2699.
- L-Selenomethionine => Selenomethionyl-tRNA(Met). ATP + L-Selenomethionine + tRNA(Met) <=> AMP + Diphosphate + Selenomethionyl-tRNA(Met) (R04773, EC 6.1.1.10). Catalysed by methionyl-tRNA synthetase: metG (IALB_0460).
- Selenite => Hydrogen selenide. Hydrogen selenide + 3 NADP+ + 3 H2O <=> Selenite + 3 NADPH + 5 H+ (R03596, EC 1.8.1.9). Catalysed by thioredoxin reductase (NADPH): trxB (IALB_2266), IALB_2789.
- Methylselenic acid => Methaneselenol. 2 NADPH + 2 H+ + Methylselenic acid <=> 2 NADP+ + 2 H2O + Methaneselenol (R09372, EC 1.8.1.9). Catalysed by thioredoxin reductase (NADPH): trxB, IALB_2789.
